One subsystem of EMBL GEMs Janibacter melonis CD11 4, a genome-scale metabolic model of Janibacter melonis CD11 4: 3 reactions and 3 genes.
The model file names no subsystems; reactions are grouped by the subsystem or pathway that their identifiers have in BiGG, VMH, KEGG or MetaCyc, so a group may be only a fragment of its pathway.

- DCMP + H+ + H2O <=> DUMP + Ammonium in the cytosol. DCMP deaminase (EC 3.5.4.12), encoded by WP_068277290.1.
- CTP + H+ + H2O => Ammonium + UTP in the cytosol. DCTP deaminase (EC 3.5.4.13), encoded by WP_068272537.1.
- ITP + Uridine => H+ + IDP + UMP in the cytosol. Uridine kinase (ITP:Uridine) (EC 2.7.1.48), encoded by WP_068274276.1.

Genes: WP_068277290.1, WP_068272537.1, WP_068274276.1

Subsystem: Pyrimidine metabolism